One subsystem of Gut microbiome atlas model msp_0314, a genome-scale metabolic model of unclassified Christensenellaceae-Catabacteriaceae (metagenomic species pangenome msp_0314): 3 reactions.
The model file names no subsystems; reactions are grouped by the subsystem or pathway that their identifiers have in BiGG, VMH, KEGG or MetaCyc, so a group may be only a fragment of its pathway.

- 2 NADPH + 2 H+ + Trinitrotoluene => H2O + 2 NADP + 4-Hydroxylamino-2,6-dinitrotoluene in the cytosol. rxn07804 (EC 1.-.-.-), no gene assigned.
- 2 NADH + 2 H+ + Trinitrotoluene => H2O + 2 NAD + 4-Hydroxylamino-2,6-dinitrotoluene in the cytosol. rxn07807 (EC 1.-.-.-), no gene assigned.
- 2 NADH + 2 H+ + Trinitrotoluene <=> H2O + 2 NAD + 2-Hydroxylamino-4,6-dinitrotoluene in the cytosol. rxn07832 (EC 1.-.-.-), no gene assigned.

Subsystem: Nitrotoluene degradation